Organism: Aquilegia oxysepala
Source: MapMan bin assignment (PLAZA 5.0)

Genes assigned to this bin (1):
- Aqoxy5G01177

MapMan bin: Cell wall organisation > cellulose > cellulose synthase complex (CSC) > microtubule-dependent CSC insertion > matrix polysaccharide-trafficking kinesin (FRA)
Identifier: 21.1.1.4.4
Parent bin: Cell wall organisation > cellulose > cellulose synthase complex (CSC) > microtubule-dependent CSC insertion
